A KEGG organism pathway
Organism: Hymenobacter swuensis (Prokaryotes > Bacteria > Bacteroidota > Hymenobacter)
Projected from a reference pathway through KEGG orthologs, so not all of it need apply to this organism.

[Reaction sequence 1 (genes listed for only part of it)]
1. L-Aspartate => Iminoaspartate. Reaction R00481 or R07410 or R07407. No gene is listed for this step.
2. Iminoaspartate => Quinolinate. Reaction R04292. No gene is listed for this step.
3. Quinolinate => Nicotinate D-ribonucleotide. Nicotinate D-ribonucleotide + Diphosphate + CO2 <=> Quinolinate + 5-Phospho-alpha-D-ribose 1-diphosphate (R03348, EC 2.4.2.19). Catalysed by nicotinate-nucleotide pyrophosphorylase (carboxylating): Hsw_0023.
4. Nicotinate D-ribonucleotide <=> Deamino-NAD+. ATP + Nicotinate D-ribonucleotide <=> Diphosphate + Deamino-NAD+ (R03005, EC 2.7.7.18). Catalysed by nicotinate-nucleotide adenylyltransferase: Hsw_3626.
5. Deamino-NAD+ => NAD+. ATP + Deamino-NAD+ + L-Glutamine + H2O <=> AMP + Diphosphate + NAD+ + L-Glutamate (R00257, EC 6.3.5.1). Catalysed by NAD+ synthase (glutamine-hydrolysing): Hsw_0747.

[Further reactions]
- Succinate semialdehyde => Succinate. Succinate semialdehyde + NAD+ + H2O <=> Succinate + NADH + H+ (R00713, EC 1.2.1.16). Catalysed by succinate-semialdehyde dehydrogenase / glutarate-semialdehyde dehydrogenase: Hsw_2575.
- Succinate semialdehyde => Succinate. Succinate semialdehyde + NADP+ + H2O <=> Succinate + NADPH + H+ (R00714, EC 1.2.1.16, 1.2.1.79). Catalysed by succinate-semialdehyde dehydrogenase / glutarate-semialdehyde dehydrogenase: Hsw_2575.
- Nicotinate D-ribonucleotide <=> Nicotinate. Nicotinate D-ribonucleotide + Diphosphate + ADP + Orthophosphate <=> Nicotinate + 5-Phospho-alpha-D-ribose 1-diphosphate + ATP + H2O + H+ (R01724, EC 6.3.4.21). Catalysed by nicotinate phosphoribosyltransferase: Hsw_3806.
- Nicotinate D-ribonucleotide => Nicotinate D-ribonucleoside. Nicotinate D-ribonucleotide + H2O <=> Nicotinate D-ribonucleoside + Orthophosphate (R03346, EC 3.1.3.5). Catalysed by 5'-nucleotidase: Hsw_3185; 5'/3'-nucleotidase: Hsw_1976.
- Nicotinate D-ribonucleoside <=> Nicotinate. Nicotinate D-ribonucleoside + Orthophosphate <=> Nicotinate + alpha-D-Ribose 1-phosphate + H+ (R02295, EC 2.4.2.1). Catalysed by purine-nucleoside phosphorylase: Hsw_1103.
- Nicotinamide => Nicotinate. Nicotinamide + H2O <=> Nicotinate + Ammonia (R01268, EC 3.5.1.19). Catalysed by nicotinamidase/pyrazinamidase: Hsw_1416.
- Nicotinamide D-ribonucleotide <=> NAD+. ATP + Nicotinamide D-ribonucleotide <=> Diphosphate + NAD+ (R00137, EC 2.7.7.18). Catalysed by nicotinate-nucleotide adenylyltransferase: Hsw_3626.
- NAD+ => NADP+. ATP + NAD+ <=> ADP + NADP+ (R00104, EC 2.7.1.23). Catalysed by NAD+ kinase: Hsw_0342.
- NAD+ => Nicotinamide. NAD+ + Histone N6-acetyl-L-lysine + H2O <=> Nicotinamide + Histone-L-lysine + O-Acetyl-ADP-ribose + H+ (R10633, EC 2.3.1.286). Catalysed by NAD-dependent protein deacetylase/lipoamidase: Hsw_2624.
- NAD+ => Nicotinamide. NAD+ + Protein N6-acetyl-L-lysine + H2O <=> Nicotinamide + Protein lysine + O-Acetyl-ADP-ribose + H+ (R10634, EC 2.3.1.286). Catalysed by NAD-dependent protein deacetylase/lipoamidase: Hsw_2624.
- Nicotinamide D-ribonucleotide => Nicotinate D-ribonucleotide. Nicotinamide D-ribonucleotide + H2O <=> Nicotinate D-ribonucleotide + Ammonia (R02322, EC 3.5.1.42). Catalysed by nicotinamide-nucleotide amidase: Hsw_0947.
- Nicotinamide D-ribonucleotide => Nicotinamide-beta-riboside. Nicotinamide D-ribonucleotide + H2O <=> Nicotinamide-beta-riboside + Orthophosphate (R02323, EC 3.1.3.5). Catalysed by 5'-nucleotidase: Hsw_3185; 5'/3'-nucleotidase: Hsw_1976.
- Nicotinamide-beta-riboside <=> Nicotinamide. Nicotinamide-beta-riboside + Orthophosphate <=> Nicotinamide + alpha-D-Ribose 1-phosphate (R02294, EC 2.4.2.1). Catalysed by purine-nucleoside phosphorylase: Hsw_1103.

[Compounds on the reference map, across all species]
NAD+; NADP+; Pyruvate; Succinate; L-Aspartate; Glycerone phosphate; Fumarate; Nicotinamide; Propanoate; Succinate semialdehyde; Nicotinate; 4-Aminobutanoate; Nicotinamide D-ribonucleotide; Nicotine; Deamino-NAD+; 2,3-Dimethylmaleate; 6-Hydroxynicotinate; (S)-6-Hydroxynicotine; 2,5-Dihydroxypyridine; Nicotinate D-ribonucleotide; 6-Hydroxypseudooxynicotine; Maleic acid; Maleamate; Methylitaconate; 1-Methylnicotinamide; 2-Methyleneglutarate; (R)-6-Hydroxynicotine; 2,6-Dihydroxypyridine; Nicotinamide-beta-riboside; 2,3,6-Trihydroxypyridine; (2R,3S)-2,3-Dimethylmalate; Quinolinate; 6-Oxo-1,4,5,6-tetrahydronicotinate; Nicotinurate; Iminoaspartate; Nicotinate D-ribonucleoside; N1-Methyl-2-pyridone-5-carboxamide; N1-Methyl-4-pyridone-5-carboxamide; 1-Methylpyrrolinium; 2,6-Dihydroxynicotinate; 2,6-Dihydroxypseudooxynicotine; 4-Methylaminobutyrate; 2,6-Dihydroxy-N-methylmyosmine; Blue pigment; 2-Formylglutarate; (R)-Nicotine; (S)-2-(Hydroxymethyl)glutarate; N-Formylmaleamic acid; 4-Oxo-1-(3-pyridyl)-1-butanone; 3-Succinoylpyridine; 6-Hydroxy-3-succinoylpyridine; Pseudooxynicotine; 3,3'-Bipyridine-2,2',5,5',6,6'-hexol; 5-(N-Methyl-4,5-dihydro-1H-pyrrol-2-yl)pyridin-2-ol; N-Methylmyosmine

This pathway is Nicotinate and nicotinamide metabolism - Hymenobacter swuensis.
KEGG pathway hsw00760
Class: Metabolism > Metabolism of cofactors and vitamins

[Modules complete in this genome]
- NAD biosynthesis, tryptophan => quinolinate => NAD (M00912)

[Related pathways]
- Citrate cycle (TCA cycle); Alanine, aspartate and glutamate metabolism; Tryptophan metabolism; Pyruvate metabolism; C5-Branched dibasic acid metabolism
